# RNA polymerase - Nocardioides mesophilus
KEGG pathway nmes03020
Organism: Nocardioides mesophilus (Prokaryotes > Bacteria > Actinomycetota > Nocardioides)
The steps and any description are KEGG's general ones. This genome's genes are matched to them by orthology.
Class: Genetic Information Processing > Transcription

Genes:
  rpoB (H9L09_12170): DNA-directed RNA polymerase subunit beta [K03043; EC 2.7.7.6]
  H9L09_12175: DNA-directed RNA polymerase subunit beta' [K03046; EC 2.7.7.6]
  H9L09_12470: DNA-directed RNA polymerase subunit alpha [K03040; EC 2.7.7.6]
  H9L09_19215: DNA-directed RNA polymerase subunit omega [K03060; EC 2.7.7.6]
